# Glutathione metabolism - Vagococcus penaei
KEGG pathway vpi00480
Organism: Vagococcus penaei (Prokaryotes > Bacteria > Bacilli > Vagococcus)
Projected from a reference pathway through KEGG orthologs, so not all of it need apply to this organism.
Class: Metabolism > Metabolism of other amino acids

## Reactions
L-Glutamate => gamma-L-Glutamyl-L-cysteine. ATP + L-Glutamate + L-Cysteine <=> ADP + Orthophosphate + gamma-L-Glutamyl-L-cysteine (R00894, EC 6.3.2.2). Catalysed by glutamate---cysteine ligase: BW732_07550, BW732_00885.
NADPH + Glutathione disulfide => NADP+ + Glutathione. 2 Glutathione + NADP+ <=> Glutathione disulfide + NADPH + H+ (R00115, EC 1.8.1.7). Catalysed by glutathione reductase (NADPH): BW732_05245.
Glutathione => Glutathione disulfide. Hydrogen peroxide + 2 Glutathione <=> Glutathione disulfide + 2 H2O (R00274, EC 1.11.1.9). Catalysed by glutathione peroxidase: BW732_10830.
NADP+ => NADPH. 6-Phospho-D-gluconate + NADP+ <=> D-Ribulose 5-phosphate + CO2 + NADPH + H+ (R01528, EC 1.1.1.44). Catalysed by 6-phosphogluconate dehydrogenase: BW732_04640, BW732_01495.
NADP+ => NADPH. beta-D-Glucose 6-phosphate + NADP+ <=> D-Glucono-1,5-lactone 6-phosphate + NADPH + H+ (R02736, EC 1.1.1.363, 1.1.1.49). Catalysed by glucose-6-phosphate 1-dehydrogenase: BW732_09450.

## Compounds on the reference map, across all species
NADPH; NADP+; Acetyl-CoA; L-Glutamate; Glycine; Glutathione; Ascorbate; L-Ornithine; L-Cysteine; Glutathione disulfide; Putrescine; L-Amino acid; Spermidine; gamma-L-Glutamyl-L-cysteine; Spermine; RX; Cys-Gly; Cadaverine; 5-Oxoproline; Trypanothione; R-S-Glutathione; Trypanothione disulfide; Bis-gamma-glutamylcystine; (5-L-Glutamyl)-L-amino acid; Dehydroascorbate; S-Substituted L-cysteine; S-Substituted N-acetyl-L-cysteine; R-S-Cysteinylglycine; Glutathionylspermidine; Glutathionylspermine; Bis(glutathionyl)spermine; Bis(glutathionyl)spermine disulfide; Aminopropylcadaverine; Glutathionylaminopropylcadaverine; Homotrypanothione; Homotrypanothione disulfide; Tryparedoxin; Tryparedoxin disulfide

## Related pathways
Arginine biosynthesis; Alanine, aspartate and glutamate metabolism; Cysteine and methionine metabolism; Taurine and hypotaurine metabolism; Cyanoamino acid metabolism
